Lipoprotein biosynthesis (N-acyl transfer) in Ketogulonicigenium robustum

Class: Protein modification. Proteins placed by automatic annotation (unreviewed entries).

Member: apolipoprotein N-acyltransferase (EC 2.3.1.269). Genes: lnt (BVG79_00545, A0A1W6NY01)
  N-terminal S-1,2-diacyl-sn-glyceryl-L-cysteinyl-[lipoprotein] + a glycerophospholipid = N-acyl-S-1,2-diacyl-sn-glyceryl-L-cysteinyl-[lipoprotein] + a 2-acyl-sn-glycero-3-phospholipid + H(+) [RHEA:48228]
